Glycerol degradation via glycerol kinase pathway in Chryseobacterium manosquense

Class: Polyol metabolism. Proteins placed by automatic annotation (unreviewed entries).

Sub-pathway: sn-glycerol 3-phosphate from glycerol
Step 1 of 1: glycerol kinase (EC 2.7.1.30). Genes: glpK (H0S70_11340, A0A7H1DVD1)
  glycerol + ATP = sn-glycerol 3-phosphate + ADP + H(+) [RHEA:21644]
